Cell cycle organisation > mitosis and meiosis > meiotic recombination > meiotic crossover > RTR Holliday junction dissolution complex
Zea mays, MapMan bin assignment (PLAZA 5.0)

Identifier: 13.3.5.5.3
Parent bin: Cell cycle organisation > mitosis and meiosis > meiotic recombination > meiotic crossover
Child terms with annotated genes: Cell cycle organisation > mitosis and meiosis > meiotic recombination > meiotic crossover > RTR Holliday junction dissolution complex > helicase component RecQ4A (1); Cell cycle organisation > mitosis and meiosis > meiotic recombination > meiotic crossover > RTR Holliday junction dissolution complex > topoisomerase component TOP3-alpha (1); Cell cycle organisation > mitosis and meiosis > meiotic recombination > meiotic crossover > RTR Holliday junction dissolution complex > non-catalytic component RMI1 (1); Cell cycle organisation > mitosis and meiosis > meiotic recombination > meiotic crossover > RTR Holliday junction dissolution complex > non-catalytic accessory component RMI2 (1)

Cell cycle organisation > mitosis and meiosis > meiotic recombination > meiotic crossover > RTR Holliday junction dissolution complex > helicase component RecQ4A (1):
- LOC100274706 (ATP-dependent DNA helicase Q-like 4A)

Cell cycle organisation > mitosis and meiosis > meiotic recombination > meiotic crossover > RTR Holliday junction dissolution complex > topoisomerase component TOP3-alpha (1):
- LOC100273582 (DNA topoisomerase 3-alpha)

Cell cycle organisation > mitosis and meiosis > meiotic recombination > meiotic crossover > RTR Holliday junction dissolution complex > non-catalytic component RMI1 (1):
- LOC100274087 (RecQ-mediated genome instability protein 1)

Cell cycle organisation > mitosis and meiosis > meiotic recombination > meiotic crossover > RTR Holliday junction dissolution complex > non-catalytic accessory component RMI2 (1):
LOC100382562
